Hawkinsinuria (SMP0125590)

Organism: Homo sapiens
Category: Metabolite Pathway / Disease

Description:
Hawkinsinuria (4-Hydroxyphenylpyruvate Hydroxylase Deficiency) is an autosomal dominant disease caused by a mutation in the HPD gene which codes for 4-hydroxyphenylpyruvate dioxygenase. A deficiency in this enzyme results in accumulation of hawkinsin in urine and plasma; cis-4-hydroxycyclohexylacetic acid, trans-4-hydroxycyclohexylaceid, vanillactic acid, 4-hydroxyphenylpyruvic acid, pyroglutamic acid in urine; and L-tyrosine in plasma. Symptoms include ketosis, metabolic acidosis, swimming-pool odor, and mental retardation. Treatment includes a low-protein diet and vitamin C.

Reactions among these elements:
1. Maleylacetoacetic acid => 4-Fumarylacetoacetic acid; catalysed by Maleylacetoacetate isomerase (GSTZ1)
2. L-Tyrosine + Oxoglutaric acid <=> 4-Hydroxyphenylpyruvic acid + L-Glutamic acid; catalysed by Tyrosine aminotransferase (TAT), tyrosine aminotransferase, Aspartate aminotransferase, cytoplasmic
3. Oxoglutaric acid + L-Aspartic acid => Oxalacetic acid + L-Glutamic acid; catalysed by Aspartate aminotransferase, cytoplasmic (GOT1)

Proteins:
Tyrosine aminotransferase (TAT, P17735); Aspartate aminotransferase, cytoplasmic (GOT1, P17174); 4-hydroxyphenylpyruvate dioxygenase (HPD, P32754); Maleylacetoacetate isomerase (GSTZ1, O43708); Fumarylacetoacetase (FAH, P16930); Aromatic-L-amino-acid decarboxylase (DDC, P20711); Aldehyde dehydrogenase, dimeric NADP-preferring (ALDH3A1, P30838); Tyrosinase (TYR, P14679); Dopamine beta-hydroxylase (DBH, P09172); L-dopachrome tautomerase (DCT, P40126); Phenylethanolamine N-methyltransferase (PNMT, P11086); Amine oxidase [flavin-containing] A (MAOA, P21397); Alcohol dehydrogenase 1A (ADH1A, P07327); Homogentisate 1,2-dioxygenase (HGD, Q93099); Macrophage migration inhibitory factor (MIF, P14174); Amiloride-sensitive amine oxidase [copper-containing] (AOC1, P19801); Catechol O-methyltransferase (COMT, P21964); 3-hydroxyanthranilate 3,4-dioxygenase (HAAO, P46952)

Compounds and other labels in the diagram:
4-Fumarylacetoacetic acid; 4-Hydroxyphenylpyruvic acid; Homogentisic acid; L-Aspartic acid; L-Glutamic acid; L-Tyrosine; Maleylacetoacetic acid; Oxalacetic acid; Oxoglutaric acid

References:
PMID 1519651, PMID 11073718, PMID 7278885, PMID 25635379, PMID 6577005, PMID 21633705, PMID 7678807, PMID 4387001, PMID 16734418, PMID 10652282, PMID 23157446, PMID 22745813, PMID 1973834, PMID 7908801, PMID 7999802, PMID 1974457, PMID 14702039